Organism: Ricinus communis
Source: PlantRegMap
Method: promoter scan with the factor's binding motif, no further support

Genes with the motif in their promoter (377):
27389.t000001, 27446.t000022, 27446.t000026, 27490.t000002, 27524.t000011, 27543.t000001, 27568.t000009, 27613.t000024, 27666.t000001, 27704.t000006, 27717.t000004, 27766.t000003, 27798.t000030, 27810.t000028, 27866.t000007, 27887.t000001, 27914.t000017, 27956.t000004, 27964.t000004, 28094.t000005, 28094.t000010, 28124.t000013, 28161.t000010, 28166.t000043, 28166.t000055,
28193.t000013, 28200.t000004, 28226.t000003, 28320.t000031, 28327.t000009, 28345.t000005, 28345.t000006, 28353.t000001, 28355.t000004, 28401.t000003, 28429.t000001, 28452.t000002, 28455.t000019, 28492.t000019, 28649.t000006, 28657.t000004, 28686.t000003, 28694.t000020, 28846.t000002, 28859.t000009, 29080.t000013, 29118.t000006, 29235.t000005, 29428.t000011, 29496.t000005,
29506.t000002, 29577.t000018, 29578.t000002, 29586.t000004, 29587.t000001, 29588.t000006, 29598.t000006, 29603.t000005, 29607.t000003, 29610.t000015, 29613.t000013, 29618.t000001, 29618.t000006, 29620.t000019, 29628.t000011, 29629.t000082, 29629.t000089, 29630.t000048, 29633.t000014, 29634.t000055, 29634.t000065, 29638.t000014, 29640.t000005, 29640.t000022, 29644.t000003,
29647.t000033, 29654.t000005, 29661.t000018, 29662.t000002, 29669.t000017, 29671.t000002, 29676.t000059, 29686.t000023, 29687.t000005, 29692.t000014, 29693.t000016, 29693.t000132, 29701.t000022, 29703.t000006, 29703.t000047, 29705.t000003, 29705.t000004, 29705.t000008, 29706.t000084, 29709.t000029, 29709.t000056, 29719.t000016, 29726.t000031, 29726.t000099, 29726.t000146,
29726.t000156, 29726.t000172, 29726.t000195, 29729.t000101, 29729.t000107, 29733.t000028, 29734.t000006, 29736.t000020, 29737.t000024, 29738.t000054, 29739.t000031, 29739.t000037, 29739.t000165, 29740.t000017, 29745.t000010, 29747.t000043, 29751.t000089, 29751.t000101, 29756.t000023, 29763.t000005, 29765.t000003, 29765.t000033, 29773.t000001, 29780.t000063, 29780.t000077,
29790.t000014, 29794.t000050, 29797.t000020, 29801.t000029, 29801.t000122, 29805.t000059, 29806.t000012, 29811.t000026, 29813.t000005, 29813.t000096, 29818.t000012, 29820.t000027, 29820.t000034, 29822.t000075, 29822.t000156, 29822.t000157, 29825.t000022, 29827.t000045, 29827.t000146, 29830.t000049, 29830.t000087, 29835.t000022, 29835.t000025, 29839.t000005, 29840.t000025,
29840.t000028, 29841.t000041, 29841.t000060, 29841.t000106, 29841.t000108, 29842.t000010, 29842.t000011, 29842.t000079, 29842.t000083, 29842.t000179, 29844.t000043, 29848.t000099, 29848.t000203, 29852.t000013, 29852.t000032, 29854.t000039, 29863.t000032, 29864.t000050, 29869.t000006, 29877.t000004, 29883.t000042, 29885.t000003, 29888.t000017, 29889.t000027, 29889.t000043,
29889.t000066, 29889.t000155, 29895.t000009, 29900.t000004, 29900.t000040, 29901.t000001, 29904.t000057, 29904.t000059, 29904.t000096, 29907.t000004, 29908.t000086, 29908.t000218, 29910.t000018, 29912.t000018, 29912.t000031, 29912.t000033, 29912.t000036, 29912.t000040, 29912.t000222, 29912.t000287, 29915.t000014, 29915.t000022, 29915.t000023, 29915.t000030, 29929.t000008,
29929.t000050, 29929.t000085, 29929.t000177, 29929.t000236, 29931.t000007, 29933.t000030, 29933.t000031, 29953.t000016, 29966.t000012, 29973.t000025, 29981.t000011, 29983.t000120, 30003.t000023, 30005.t000030, 30005.t000071, 30008.t000039, 30009.t000007, 30009.t000009, 30009.t000016, 30015.t000011, 30024.t000005, 30024.t000049, 30026.t000031, 30027.t000045, 30029.t000001,
30055.t000059, 30055.t000070, 30055.t000071, 30055.t000080, 30056.t000005, 30063.t000015, 30066.t000044, 30068.t000115, 30071.t000011, 30072.t000028, 30072.t000029, 30072.t000040, 30073.t000049, 30073.t000061, 30073.t000109, 30075.t000021, 30075.t000022, 30075.t000042, 30076.t000002, 30076.t000020, 30076.t000098, 30076.t000104, 30076.t000176, 30076.t000243, 30078.t000071,
30098.t000032, 30099.t000102, 30100.t000008, 30106.t000031, 30110.t000012, 30114.t000024, 30115.t000072, 30128.t000027, 30128.t000174, 30128.t000266, 30128.t000444, 30128.t000482, 30128.t000483, 30128.t000506, 30131.t000029, 30131.t000072, 30131.t000174, 30131.t000185, 30131.t000197, 30131.t000225, 30131.t000249, 30131.t000336, 30131.t000377, 30131.t000411, 30131.t000418,
30138.t000017, 30138.t000081, 30138.t000238, 30138.t000241, 30138.t000243, 30138.t000248, 30138.t000249, 30143.t000024, 30146.t000028, 30146.t000062, 30147.t000089, 30147.t000159, 30147.t000234, 30147.t000242, 30147.t000267, 30147.t000269, 30147.t000328, 30147.t000330, 30147.t000346, 30147.t000405, 30147.t000461, 30147.t000522, 30147.t000613, 30147.t000740, 30147.t000752,
30147.t000760, 30147.t000761, 30147.t000806, 30150.t000021, 30152.t000006, 30152.t000026, 30155.t000023, 30155.t000040, 30162.t000012, 30162.t000034, 30167.t000011, 30168.t000003, 30169.t000169, 30169.t000226, 30169.t000298, 30169.t000335, 30169.t000351, 30169.t000417, 30170.t000099, 30170.t000101, 30170.t000166, 30170.t000206, 30170.t000207, 30170.t000231, 30170.t000247,
30170.t000332, 30170.t000335, 30170.t000594, 30170.t000605, 30170.t000639, 30170.t000666, 30170.t000682, 30170.t000691, 30171.t000017, 30172.t000004, 30174.t000071, 30174.t000217, 30174.t000256, 30174.t000423, 30184.t000002, 30190.t000010, 30190.t000017, 30190.t000089, 30190.t000189, 30190.t000357, 30190.t000361, 30190.t000452, 30190.t000463, 30190.t000465, 30190.t000467,
30192.t000003, 30199.t000014, 30225.t000014, 30226.t000067, 30561.t000001, 30561.t000003, 30869.t000002, 31047.t000001, 31181.t000001, 31181.t000002, 31301.t000001, 31309.t000001, 31465.t000001, 31513.t000001, 32414.t000001, 32901.t000001, 34235.t000001, 34418.t000001, 34418.t000002, 35849.t000001, 39835.t000002, 40653.t000001, 43280.t000002, 43540.t000003, 49681.t000003,
49854.t000001, 58936.t000003

Regulon: 29929.t000252 targets
